Organism: Triticum dicoccoides
Source: MapMan bin assignment (PLAZA 5.0)

Genes assigned to this bin (2):
- LOC119267002 (C-type lectin receptor-like tyrosine-protein kinase At1g52310)
- LOC119274815 (C-type lectin receptor-like tyrosine-protein kinase At1g52310)

MapMan bin: Protein modification > phosphorylation > TKL protein kinase superfamily > protein kinase (C-Lectin)
Identifier: 18.4.1.27
Parent bin: Protein modification > phosphorylation > TKL protein kinase superfamily
